Cell wall organisation > pectin > modification and degradation > pectin-dependent cell adhesion > regulatory protein (ELMO)
Cucumis sativus, MapMan bin assignment (MapMan store resource 536)

Identifier: 21.3.5.5.5
Parent bin: Cell wall organisation > pectin > modification and degradation > pectin-dependent cell adhesion

Genes assigned to this bin (4):
csav3_1g039220, csav3_2g003420, csav3_2g034690, csav3_7g003420
